Organism: Lentzea guizhouensis. Proteins placed by automatic annotation (unreviewed entries).

Other members. Genes: BBK82_10530 (A0A1B2HFF3)

Pathway: protein glycosylation (protein modification) in Lentzea guizhouensis.
